Protein biosynthesis > organelle machinery > plastidial ribosome > large ribosomal subunit proteome > component psRPL5
Secale cereale, MapMan bin assignment (PLAZA 5.0)

Identifier: 17.7.2.1.5
Parent bin: Protein biosynthesis > organelle machinery > plastidial ribosome > large ribosomal subunit proteome

Genes assigned to this bin (1):
- GWHGASIY029995
